# Lysine degradation - Dipodomys spectabilis (banner-tailed kangaroo rat)
KEGG pathway dsp00310
Organism: Dipodomys spectabilis (banner-tailed kangaroo rat) (Eukaryotes > Animals > Mammals > Rodents)
Projected from a reference pathway through KEGG orthologs, so not all of it need apply to this organism.
Class: Metabolism > Amino acid metabolism

[Lysine degradation, lysine => saccharopine => acetoacetyl-CoA (module M00032, complete in this genome)]
1) L-Lysine => N6-(L-1,3-Dicarboxypropyl)-L-lysine. N6-(L-1,3-Dicarboxypropyl)-L-lysine + NADP+ + H2O <=> L-Lysine + 2-Oxoglutarate + NADPH + H+ (R00716, EC 1.5.1.8). Catalysed by alpha-aminoadipic semialdehyde synthase: Aass (122121749).
2) N6-(L-1,3-Dicarboxypropyl)-L-lysine <=> L-2-Aminoadipate 6-semialdehyde. N6-(L-1,3-Dicarboxypropyl)-L-lysine + NAD+ + H2O <=> L-Glutamate + L-2-Aminoadipate 6-semialdehyde + NADH + H+ (R02313, EC 1.5.1.9). Catalysed by alpha-aminoadipic semialdehyde synthase: Aass.
3) L-2-Aminoadipate 6-semialdehyde => L-2-Aminoadipate. L-2-Aminoadipate 6-semialdehyde + NAD+ + H2O <=> L-2-Aminoadipate + NADH + H+ (R03102, EC 1.2.1.31). Catalysed by aldehyde dehydrogenase family 7 member A1: Aldh7a1 (122103983). Alternatively: L-2-Aminoadipate 6-semialdehyde + NADP+ + H2O <=> L-2-Aminoadipate + NADPH + H+ (R03103, EC 1.2.1.31). Catalysed by aldehyde dehydrogenase family 7 member A1: Aldh7a1.
4) L-2-Aminoadipate <=> 2-Oxoadipate. L-2-Aminoadipate + 2-Oxoglutarate <=> 2-Oxoadipate + L-Glutamate (R01939, EC 2.6.1.39). Catalysed by kynurenine/2-aminoadipate aminotransferase: Aadat (122126864).
5) 2-Oxoadipate + Enzyme N6-(lipoyl)lysine => [Dihydrolipoyllysine-residue succinyltransferase] S-glutaryldihydrolipoyllysine. 2-Oxoadipate + Enzyme N6-(lipoyl)lysine <=> [Dihydrolipoyllysine-residue succinyltransferase] S-glutaryldihydrolipoyllysine + CO2 (R01940, EC 1.2.4.-). Catalysed by 2-oxoadipate dehydrogenase E1 component: Dhtkd1 (122113216). Alternatively: 2-Oxoadipate + Thiamin diphosphate <=> 4-Carboxy-1-hydroxybutyryl-ThPP + CO2 (R13166, EC 1.2.4.-). Catalysed by 2-oxoadipate dehydrogenase E1 component: Dhtkd1. Then: 4-Carboxy-1-hydroxybutyryl-ThPP + Enzyme N6-(lipoyl)lysine <=> [Dihydrolipoyllysine-residue succinyltransferase] S-glutaryldihydrolipoyllysine + Thiamin diphosphate (R13167, EC 1.2.4.-). Catalysed by 2-oxoadipate dehydrogenase E1 component: Dhtkd1.
6) [Dihydrolipoyllysine-residue succinyltransferase] S-glutaryldihydrolipoyllysine => Glutaryl-CoA. Glutaryl-CoA + Enzyme N6-(dihydrolipoyl)lysine <=> CoA + [Dihydrolipoyllysine-residue succinyltransferase] S-glutaryldihydrolipoyllysine (R02571, EC 2.3.1.61). Catalysed by 2-oxoglutarate dehydrogenase E2 component (dihydrolipoamide succinyltransferase): Dlst (122118651).
  Alternative to steps 5-6: 2-Oxoadipate => Glutaryl-CoA. 2-Oxoadipate + CoA + NAD+ <=> Glutaryl-CoA + CO2 + NADH + H+ (R01933, EC 1.2.1.-). Catalysed by dihydrolipoyl dehydrogenase: Dld (122111855); 2-oxoglutarate dehydrogenase E2 component (dihydrolipoamide succinyltransferase): Dlst; 2-oxoadipate dehydrogenase E1 component: Dhtkd1.
7) New starting compound: Enzyme N6-(dihydrolipoyl)lysine => Enzyme N6-(lipoyl)lysine. Enzyme N6-(dihydrolipoyl)lysine + NAD+ <=> Enzyme N6-(lipoyl)lysine + NADH + H+ (R07618, EC 1.8.1.4). Catalysed by dihydrolipoyl dehydrogenase: Dld.
8) From the product of step 6: Glutaryl-CoA => Crotonoyl-CoA. Glutaryl-CoA + Electron-transferring flavoprotein <=> Crotonoyl-CoA + Reduced electron-transferring flavoprotein + CO2 (R02488, EC 1.3.8.6). Catalysed by glutaryl-CoA dehydrogenase: Gcdh (122100307).
9) Crotonoyl-CoA => (S)-3-Hydroxybutanoyl-CoA. (S)-3-Hydroxybutanoyl-CoA <=> Crotonoyl-CoA + H2O (R03026, EC 4.2.1.17). Catalysed by enoyl-CoA hydratase: Echs1 (122127831); enoyl-CoA hydratase / 3-hydroxyacyl-CoA dehydrogenase / 3,2-trans-enoyl-CoA isomerase: 122097828, 122097848; enoyl-CoA hydratase / long-chain 3-hydroxyacyl-CoA dehydrogenase: Hadha (122122455).
10) (S)-3-Hydroxybutanoyl-CoA <=> Acetoacetyl-CoA. (S)-3-Hydroxybutanoyl-CoA + NAD+ <=> Acetoacetyl-CoA + NADH + H+ (R01975, EC 1.1.1.35). Catalysed by 3-hydroxyacyl-CoA dehydrogenase: Hadh (122127158); enoyl-CoA hydratase / 3-hydroxyacyl-CoA dehydrogenase / 3,2-trans-enoyl-CoA isomerase: 122097828, 122097848.

[Further reactions]
  Acetoacetyl-CoA => Acetyl-CoA. 2 Acetyl-CoA <=> CoA + Acetoacetyl-CoA (R00238, EC 2.3.1.9). Catalysed by acetyl-CoA C-acetyltransferase: Acat1 (122110403), 122116106, 122116108.
  L-Pipecolate => (S)-2,3,4,5-Tetrahydropyridine-2-carboxylate. L-Pipecolate + Oxygen <=> (S)-2,3,4,5-Tetrahydropyridine-2-carboxylate + Hydrogen peroxide (R02204, EC 1.5.3.7). Catalysed by sarcosine oxidase / L-pipecolate oxidase: Pipox (122119191).
  Protein lysine => Procollagen 5-hydroxy-L-lysine. Protein lysine + 2-Oxoglutarate + Oxygen <=> Procollagen 5-hydroxy-L-lysine + Succinate + CO2 (R03376, EC 1.14.11.4). Catalysed by procollagen-lysine,2-oxoglutarate 5-dioxygenase 1: Plod1 (122121469); procollagen-lysine,2-oxoglutarate 5-dioxygenase 2: Plod2 (122123146); lysyl hydroxylase/galactosyltransferase/glucosyltransferase: Plod3 (122113534).
  Procollagen 5-hydroxy-L-lysine => 5-(D-Galactosyloxy)-L-lysine-procollagen. UDP-alpha-D-galactose + Procollagen 5-hydroxy-L-lysine <=> UDP + 5-(D-Galactosyloxy)-L-lysine-procollagen (R03380, EC 2.4.1.50). Catalysed by collagen beta-1,O-galactosyltransferase: Colgalt2 (122103782), Colgalt1 (122100885); lysyl hydroxylase/galactosyltransferase/glucosyltransferase: Plod3.
  L-Hydroxylysine => 5-Phosphooxy-L-lysine. GTP + L-Hydroxylysine <=> GDP + 5-Phosphooxy-L-lysine (R03378, EC 2.7.1.81). Catalysed by hydroxylysine kinase: Hykk (122123383).
  5-Phosphooxy-L-lysine => L-2-Aminoadipate 6-semialdehyde. 5-Phosphooxy-L-lysine + H2O <=> L-2-Aminoadipate 6-semialdehyde + Ammonia + Orthophosphate (R10270, EC 4.2.3.134). Catalysed by 5-phosphonooxy-L-lysine phospho-lyase: Phykpl (122115417).
  Protein lysine => Protein N6-methyl-L-lysine. Protein lysine + S-Adenosyl-L-methionine <=> Protein N6-methyl-L-lysine + S-Adenosyl-L-homocysteine (R03875, EC 2.1.1.354, 2.1.1.355, 2.1.1.356, 2.1.1.357, 2.1.1.359, 2.1.1.360, 2.1.1.361, 2.1.1.364, 2.1.1.367, 2.1.1.370, 2.1.1.371, 2.1.1.60). Catalysed by [histone H3]-lysine9 N-methyltransferase (ecotropic virus integration site 1 protein): Mecom (122107242); [histone H3]-lysine4 N-trimethyltransferase ASH1L: Ash1l (122109545); [histone H3]-lysine4 N-trimethyltransferase MLL1: Kmt2a (122110350); [histone H3]-lysine4 N-trimethyltransferase MLL2: Kmt2d (122106312); [histone H3]-lysine4 N-trimethyltransferase MLL3: Kmt2c (122105863); [histone H3]-lysine4 N-trimethyltransferase MLL5: Kmt2e (122111781); [histone H3]-lysine9 N-trimethyltransferase SUV39H: 122120623, Suv39h2 (122113286), Suv39h1 (122098810); [histone H3]-lysine9 N-trimethyltransferase EHMT: Ehmt2 (122111369), Ehmt1 (122102130); [histone H3]-lysine4 N-trimethyltransferase SETD1: Setd1a (122096261), Setd1b (122098518); [histone H3]-lysine36 N-trimethyltransferase: Setd2 (122126928); [histone H3]-lysine36 N-dimethyltransferase NSD2: Nsd2 (122100654); [histone H3]-lysine4 N-dimethyltransferase / [histone H3]-lysine27 N-dimethyltransferase: Nsd3 (122107675); [histone H3]-lysine4/36 N-trimethyltransferase SMYD: Smyd1 (122116888), Smyd2 (122109647), Smyd3 (122126774); [histone H3]-lysine79 N-trimethyltransferase: Dot1l (122122869); [histone H4]-lysine20 N-methyltransferase SETD8: Kmt5a (122098573); [histone H3]-lysine27 N-trimethyltransferase EZH2: Ezh2 (122105935); [histone H3]-lysine4 N-methyltransferase: Setd7 (122127063); [histone H3]-lysine9 N-trimethyltransferase PRDM2: Prdm2 (122099104); [histone H3]-lysine36 N-dimethyltransferase SETMAR: 122108083; [histone H3]-lysine4 N-trimethyltransferase MLL4: Kmt2b (122097464); [histone H3]-lysine36 N-dimethyltransferase NSD1: Nsd1 (122096492); [histone H3]-lysine27 N-trimethyltransferase EZH1: Ezh1 (122103240); [histone H3]-lysine9 N-trimethyltransferase SETDB2: Setdb2 (122112777); calmodulin-lysine N-methyltransferase: Camkmt (122104586); [histone H4]-lysine20 N-methyltransferase PRDM6: Prdm6 (122103832); [histone H3]-lysine4 N-trimethyltransferase PRDM7/9: Prdm9 (122121033); [histone H3]-lysine9 N-methyltransferase: Prdm16 (122127313).
  Protein N6-methyl-L-lysine => Protein N6,N6-dimethyl-L-lysine. S-Adenosyl-L-methionine + Protein N6-methyl-L-lysine <=> S-Adenosyl-L-homocysteine + Protein N6,N6-dimethyl-L-lysine (R04866, EC 2.1.1.354, 2.1.1.355, 2.1.1.356, 2.1.1.357, 2.1.1.359, 2.1.1.360, 2.1.1.362, 2.1.1.370, 2.1.1.371, 2.1.1.60). Catalysed by [histone H3]-lysine4 N-trimethyltransferase ASH1L: Ash1l; [histone H3]-lysine4 N-trimethyltransferase MLL1: Kmt2a; [histone H3]-lysine4 N-trimethyltransferase MLL2: Kmt2d; [histone H3]-lysine4 N-trimethyltransferase MLL3: Kmt2c; [histone H3]-lysine4 N-trimethyltransferase MLL5: Kmt2e; [histone H3]-lysine9 N-trimethyltransferase SUV39H: 122120623, Suv39h2, Suv39h1; [histone H3]-lysine9 N-trimethyltransferase EHMT: Ehmt2, Ehmt1; [histone H3]-lysine4 N-trimethyltransferase SETD1: Setd1a, Setd1b; [histone H3]-lysine36 N-trimethyltransferase: Setd2; [histone H3]-lysine36 N-dimethyltransferase NSD2: Nsd2; [histone H3]-lysine4 N-dimethyltransferase / [histone H3]-lysine27 N-dimethyltransferase: Nsd3; [histone H3]-lysine4/36 N-trimethyltransferase SMYD: Smyd1, Smyd2, Smyd3; [histone H3]-lysine79 N-trimethyltransferase: Dot1l; [histone H4]-N-methyl-L-lysine20 N-methyltransferase: Kmt5c (122110645), Kmt5b (122104871); [histone H3]-lysine27 N-trimethyltransferase EZH2: Ezh2; [histone H3]-lysine9 N-trimethyltransferase PRDM2: Prdm2; [histone H3]-lysine36 N-dimethyltransferase SETMAR: 122108083; [histone H3]-lysine4 N-trimethyltransferase MLL4: Kmt2b; [histone H3]-lysine36 N-dimethyltransferase NSD1: Nsd1; [histone H3]-lysine27 N-trimethyltransferase EZH1: Ezh1; [histone H3]-lysine9 N-trimethyltransferase SETDB2: Setdb2; calmodulin-lysine N-methyltransferase: Camkmt; [histone H3]-lysine4 N-trimethyltransferase PRDM7/9: Prdm9.
  Protein N6,N6-dimethyl-L-lysine => Protein N6,N6,N6-trimethyl-L-lysine. S-Adenosyl-L-methionine + Protein N6,N6-dimethyl-L-lysine <=> S-Adenosyl-L-homocysteine + Protein N6,N6,N6-trimethyl-L-lysine (R04867, EC 2.1.1.354, 2.1.1.355, 2.1.1.356, 2.1.1.359, 2.1.1.360, 2.1.1.366, 2.1.1.60). Catalysed by [histone H3]-lysine4 N-trimethyltransferase ASH1L: Ash1l; [histone H3]-lysine4 N-trimethyltransferase MLL1: Kmt2a; [histone H3]-lysine4 N-trimethyltransferase MLL2: Kmt2d; [histone H3]-lysine4 N-trimethyltransferase MLL3: Kmt2c; [histone H3]-lysine4 N-trimethyltransferase MLL5: Kmt2e; [histone H3]-lysine9 N-trimethyltransferase SUV39H: 122120623, Suv39h2, Suv39h1; [histone H3]-lysine9 N-trimethyltransferase EHMT: Ehmt2, Ehmt1; [histone H3]-N6,N6-dimethyl-lysine9 N-methyltransferase: Setdb1 (122109123); [histone H3]-lysine4 N-trimethyltransferase SETD1: Setd1a, Setd1b; [histone H3]-lysine36 N-trimethyltransferase: Setd2; [histone H3]-lysine36 N-dimethyltransferase NSD2: Nsd2; [histone H3]-lysine4 N-dimethyltransferase / [histone H3]-lysine27 N-dimethyltransferase: Nsd3; [histone H3]-lysine4/36 N-trimethyltransferase SMYD: Smyd1, Smyd2, Smyd3; [histone H3]-lysine79 N-trimethyltransferase: Dot1l; [histone H3]-lysine27 N-trimethyltransferase EZH2: Ezh2; [histone H3]-lysine9 N-trimethyltransferase PRDM2: Prdm2; [histone H3]-lysine4 N-trimethyltransferase MLL4: Kmt2b; [histone H3]-lysine36 N-dimethyltransferase NSD1: Nsd1; [histone H3]-lysine27 N-trimethyltransferase EZH1: Ezh1; [histone H3]-lysine9 N-trimethyltransferase SETDB2: Setdb2; calmodulin-lysine N-methyltransferase: Camkmt; [histone H3]-lysine4 N-trimethyltransferase PRDM7/9: Prdm9.
  N6,N6,N6-Trimethyl-L-lysine => (3S)-3-Hydroxy-N6,N6,N6-trimethyl-L-lysine. N6,N6,N6-Trimethyl-L-lysine + 2-Oxoglutarate + Oxygen <=> (3S)-3-Hydroxy-N6,N6,N6-trimethyl-L-lysine + Succinate + CO2 (R03451, EC 1.14.11.8). Catalysed by trimethyllysine dioxygenase: Tmlhe (122097068).
  4-Trimethylammoniobutanal => 4-Trimethylammoniobutanoate. 4-Trimethylammoniobutanal + NAD+ + H2O <=> 4-Trimethylammoniobutanoate + NADH + H+ (R03283, EC 1.2.1.3, 1.2.1.47). Catalysed by aldehyde dehydrogenase (NAD+): Aldh2 (122098512), Aldh1b1 (122122606), Aldh3a2 (122103182); aldehyde dehydrogenase family 9 member A1: Aldh9a1 (122106062); aldehyde dehydrogenase family 7 member A1: Aldh7a1.
  4-Trimethylammoniobutanoate => Carnitine. 4-Trimethylammoniobutanoate + 2-Oxoglutarate + Oxygen <=> Carnitine + Succinate + CO2 (R02397, EC 1.14.11.1). Catalysed by gamma-butyrobetaine dioxygenase: Bbox1 (122117725).

[Compounds on the reference map, across all species]
Acetyl-CoA; 2-Oxoglutarate; Glycine; Succinate; L-Lysine; Thiamin diphosphate; Butanoyl-CoA; Acetoacetate; 2-Oxoadipate; Acetoacetyl-CoA; L-Pipecolate; 5-Aminopentanoate; N6-(L-1,3-Dicarboxypropyl)-L-lysine; (S)-2,3,4,5-Tetrahydropyridine-2-carboxylate; Carnitine; Glutarate; Glutaryl-CoA; D-Lysine; Crotonoyl-CoA; L-2-Aminoadipate; 5-Aminopentanamide; (R)-2-Hydroxyglutarate; (3S)-3,6-Diaminohexanoate; (S)-3-Hydroxybutanoyl-CoA; 4-Trimethylammoniobutanal; 4-Trimethylammoniobutanoate; (3S,5S)-3,5-Diaminohexanoate; Procollagen 5-hydroxy-L-lysine; (3S)-3-Hydroxy-N6,N6,N6-trimethyl-L-lysine; Cadaverine; Protein lysine; N6-Acetyl-L-lysine; 5-Acetamidopentanoate; (S)-2-Hydroxyglutarate; 6-Amino-2-oxohexanoate; 5-Oxopentanoate; 5-Phosphooxy-L-lysine; (S)-5-Amino-3-oxohexanoic acid; N6,N6,N6-Trimethyl-L-lysine; D-Lysopine; L-2-Aminoadipate 6-semialdehyde; Delta1-Piperideine-2-carboxylate; 5-(D-Galactosyloxy)-L-lysine-procollagen; (2R,5S)-2,5-Diaminohexanoate; L-3-Aminobutyryl-CoA; Protein N6-methyl-L-lysine; Protein N6,N6-dimethyl-L-lysine; Protein N6,N6,N6-trimethyl-L-lysine; 6-Acetamido-2-oxohexanoate; 2-Amino-5-oxohexanoate; [Dihydrolipoyllysine-residue succinyltransferase] S-glutaryldihydrolipoyllysine; 5-Aminopentanal; Enzyme N6-(lipoyl)lysine; Enzyme N6-(dihydrolipoyl)lysine; L-Hydroxylysine; 4-Carboxy-1-hydroxybutyryl-ThPP

[Modules complete in this genome]
  Lysine degradation, lysine => saccharopine => acetoacetyl-CoA (M00032)

[Related pathways]
  Citrate cycle (TCA cycle); Biotin metabolism
